Porphyrin and chlorophyll metabolism in Gardnerella greenwoodii 00703Dmash
Subsystem of 698960.3 (emmamglass/bacterialvaginosis_interactions), a genome-scale metabolic model of Gardnerella greenwoodii 00703Dmash. It holds 11 reactions and 11 genes.
The model file names no subsystems; reactions are grouped by the subsystem or pathway that their identifiers have in BiGG, VMH, KEGG or MetaCyc, so a group may be only a fragment of its pathway.
The model names genes by KEGG entries, such as dor:Desor_2793. These are probably homologs, not this organism's own genes.

1. adenosylcobyric acid synthase (glutamine-hydrolysing), EC 6.3.5.10
   Adenosyl cobyrinate diamide + 4 H2O + 4 ATP + 4 L-Glutamine <=> Adenosylcobyric acid + 4 ADP + 4 Phosphate + 4 L-Glutamate + 4 H+  (cytosol)
   Genes: dor:Desor_2793

2. Magnesium-protoporphyrin IX chelatase, EC 6.6.1.1
   Mg + Protoporphyrin + H2O + ATP <=> Mg-protoporphyrin IX + ADP + Phosphate + 3 H+  (cytosol)
   Genes: ssan:NX02_18490 or mka:MK0192

3. S-Adenosyl-L-Methionine:Cobalt-Precorrin-5B (C1)-Methyltransferase, EC 2.1.1.195
   Cobalt-precorrin 5B + S-Adenosyl-L-methionine <=> Cobalt-precorrin 6 + S-Adenosyl-homocysteine + H+  (cytosol)
   Genes: fpra:CG447_11805 or pth:PTH_0951

4. Uroporphyrinogen Methyltransferase, EC 2.1.1.107
   UroporphyrinogenIII + 2 S-Adenosyl-L-methionine <=> 2 S-Adenosyl-homocysteine + H+ + Precorrin 2  (cytosol)
   Genes: lax:APT61_04690

5. S-Adenosyl-L-methionine:uroporphyrin-III C-methyltransferase, EC 1.3.1.76
   Precorrin 2 + NAD <=> NADH + 2 H+ + Sirohydrochlorin  (cytosol)
   Genes: lax:APT61_04690

6. Anaerobic Cobalt Chelatase, EC 4.99.1.3
   Co2+ + Sirohydrochlorin <=> Cobalt-precorrin 2 + 2 H+  (cytosol)
   Genes: kal:KALB_1452

7. Sirohydrochlorin Ferrochelatase, EC 4.99.1.4
   Fe2+ + Sirohydrochlorin <=> Siroheme + 2 H+  (cytosol)
   Genes: lax:APT61_04690

8. (S)-4-Amino-5-oxopentanoate 4,5-aminomutase, EC 5.4.3.8
   L-Glutamate1-semialdehyde <=> 5-Aminolevulinate  (cytosol)
   Genes: ckp:ckrop_1905

9. CobT, EC 2.4.2.21
   Dimethylbenzimidazole + Nicotinate ribonucleotide <=> H+ + Niacin + alpha-Ribazole 5'-phosphate  (cytosol)
   Genes: bpsa:BBU_1201

10. alpha-ribazole 5-phosphate phosphatase, EC 3.1.3.73
   alpha-Ribazole 5'-phosphate + H2O => alpha-Ribazole + Phosphate  (cytosol)
   Genes: cjk:jk0669

11. Coproporphyrinogen-Iii:S-Adenosyl-L-Methionine Oxidoreductase(Decarboxylating), EC 1.3.98.3, 1.3.99.22
   CoproporphyrinogenIII + 2 S-Adenosyl-L-methionine <=> ProtoporphyrinogenIX + 2 5'-Deoxyadenosine + 2 CO2 + 2 L-Methionine  (cytosol)
   Genes: sth:STH483